# RNA biosynthesis > RNA polymerase II-dependent transcription > transcription initiation > TATA box-binding protein (TBP) regulation

Organism: Oryza sativa ssp. japonica
Source: MapMan bin assignment (PLAZA 5.0)

RNA biosynthesis > RNA polymerase II-dependent transcription > transcription initiation > TATA box-binding protein (TBP) regulation > NC2 regulator heterodimer (3):
- LOC4339189 (uncharacterized LOC4339189)
- LOC4350685 (dr1-associated corepressor)
- LOC4345446 (protein Dr1 homolog)

RNA biosynthesis > RNA polymerase II-dependent transcription > transcription initiation > TATA box-binding protein (TBP) regulation > TBP-associated factor (MOT1) (1):
- LOC4328386 (TATA-binding protein-associated factor BTAF1)

Identifier: 15.3.3.6
Parent bin: RNA biosynthesis > RNA polymerase II-dependent transcription > transcription initiation
Child terms with annotated genes: RNA biosynthesis > RNA polymerase II-dependent transcription > transcription initiation > TATA box-binding protein (TBP) regulation > NC2 regulator heterodimer (3); RNA biosynthesis > RNA polymerase II-dependent transcription > transcription initiation > TATA box-binding protein (TBP) regulation > TBP-associated factor (MOT1) (1)
